L-kynurenine degradation in Pontibacter oryzae

Class: Amino-acid degradation. Proteins placed by automatic annotation (unreviewed entries).

Sub-pathway: L-alanine and anthranilate from L-kynurenine
Step 1 of 1: kynureninase (EC 3.7.1.3). Genes: kynU (D1627_11780, A0A399S7J0)
  3-hydroxy-L-kynurenine + H2O = 3-hydroxyanthranilate + L-alanine + H(+) [RHEA:25143]
  L-kynurenine + H2O = anthranilate + L-alanine + H(+) [RHEA:16813]
